Path2Models BMID000000142062: Glycolysis / Gluconeogenesis
Organism: Xanthomonas axonopodis Xac29-1
40 reactions and 37 genes.
The model assigns no subsystems; reactions are grouped by the KEGG pathway of their KEGG reaction, so a group may be only a fragment of its pathway. Arrows are two-way because the pipeline did not curate directions.

- D-fructofuranose 1,6-bisphosphate(4-) ⇌ D-glyceraldehyde 3-phosphate + glycerone phosphate in the intracellular. D-fructose-1,6-bisphosphate D-glyceraldehyde-3-phosphate-lyase (glycerone-phosphate-forming) (EC 4.1.2.13), encoded by XAC29_17040.
- H(+) + NADH(2-) + 3-phosphonato-D-glyceroyl phosphate(4-) ⇌ D-glyceraldehyde 3-phosphate + NAD(+) + phosphate in the intracellular. D-glyceraldehyde-3-phosphate:NAD+ oxidoreductase (phosphorylating) (EC 1.2.1.12, 1.2.1.13, 1.2.1.59), encoded by XAC29_17080.
- glycerone phosphate ⇌ D-glyceraldehyde 3-phosphate in the intracellular. D-glyceraldehyde-3-phosphate aldose-ketose-isomerase (EC 5.3.1.1), encoded by XAC29_13795.
- H(+) + 3-phosphonato-D-glyceroyl phosphate(4-) + NADPH ⇌ NADP(+) + D-glyceraldehyde 3-phosphate + phosphate in the intracellular. D-glyceraldehyde-3-phosphate:NADP+ oxidoreductase (phosphorylating) (EC 1.2.1.13, 1.2.1.59), encoded by XAC29_17080.
- H(+) + NADPH + acetaldehyde ⇌ ethanol + NADP(+) in the intracellular. Ethanol:NADP+ oxidoreductase (EC 1.1.1.1, 1.1.1.184, 1.1.1.191, 1.1.1.2, 1.1.1.21, 1.1.1.215, 1.1.1.263, 1.1.1.265, 1.1.1.283, 1.1.1.71, 1.1.1.72, 1.1.1.79, 1.1.1.91), encoded by XAC29_03310 or XAC29_03735.
- H(+) + NADH(2-) + acetaldehyde ⇌ ethanol + NAD(+) in the intracellular. ethanol:NAD+ oxidoreductase (EC 1.1.1.1, 1.1.1.6, 1.1.1.71, 1.1.1.78), encoded by XAC29_03310 or XAC29_03735.
- 2 H(+) + 2 ferrocytochrome c + acetaldehyde ⇌ 2 ferricytochrome c + ethanol in the intracellular. ethanol:cytochrome c oxidoreductase (EC 1.1.2.8), encoded by XAC29_03310 or XAC29_03735.
- 2 H(+) + 2 a reduced cytochrome cL + acetaldehyde ⇌ ethanol + 2 Cytochrome cL in the intracellular. ethanol:cytochrome c oxidoreductase (EC 1.1.2.7), encoded by XAC29_03310 or XAC29_03735.
- H(+) + NADH(2-) + Enzyme N6-(lipoyl)lysine ⇌ dihydrolipoylprotein + NAD(+) in the intracellular. enzyme N6-(dihydrolipoyl)lysine:NAD+ oxidoreductase (EC 1.8.1.4), encoded by XAC29_07735 or XAC29_18625 or XAC29_07740 or XAC29_07745 or XAC29_02265 or XAC29_02275 or XAC29_02280 or XAC29_02935 or XAC29_18635.
- dihydrolipoylprotein + acetyl-CoA(4-) ⇌ CoA + [Dihydrolipoyllysine-residue acetyltransferase] S-acetyldihydrolipoyllysine in the intracellular. acetyl-CoA:enzyme N6-(dihydrolipoyl)lysine S-acetyltransferase (EC 2.3.1.12), encoded by XAC29_02265 or XAC29_18635 or XAC29_02275 or XAC29_02280 or XAC29_02935 or XAC29_07735 or XAC29_18625.
- H(+) + [Dihydrolipoyllysine-residue acetyltransferase] S-acetyldihydrolipoyllysine + Thiamine diphosphate ⇌ 2-Hydroxyethyl-ThPP + Enzyme N6-(lipoyl)lysine in the intracellular. R03270 (EC 1.2.4.1), encoded by XAC29_02275 or XAC29_02280 or XAC29_02935 or XAC29_02265 or XAC29_07735 or XAC29_18625 or XAC29_18635.
- H(+) + H(+) + pyruvate + Thiamine diphosphate ⇌ CO(2) + 2-Hydroxyethyl-ThPP in the intracellular. pyruvate:thiamin diphosphate acetaldehydetransferase (decarboxylating) (EC 1.2.4.1, 2.2.1.6, 4.1.1.1), encoded by XAC29_02275 or XAC29_02280 or XAC29_02935 or XAC29_17580 or XAC29_17585 or XAC29_02265 or XAC29_07735 or XAC29_18625 or XAC29_18635.
- H(+) + CO(2) + reduced ferredoxin + acetyl-CoA(4-) ⇌ CoA + oxidized ferredoxin + pyruvate in the intracellular. pyruvate:ferredoxin 2-oxidoreductase (CoA-acetylating) (EC 1.2.7.-, 1.2.7.1), encoded by XAC29_02265 or XAC29_02275 or XAC29_02280 or XAC29_02935 or XAC29_07735 or XAC29_18625 or XAC29_18635.
- pyruvate + ATP ⇌ H(+) + ADP + phosphoenolpyruvate in the intracellular. ATP:pyruvate 2-O-phosphotransferase (EC 2.7.1.40), encoded by XAC29_17045 or XAC29_10205 or XAC29_10340.
- H2O + phosphoenolpyruvate ⇌ 2-phospho-D-glycerate in the intracellular. 2-phospho-D-glycerate hydro-lyase (phosphoenolpyruvate-forming) (EC 4.2.1.11), encoded by XAC29_08660.
- 3-phospho-D-glycerate ⇌ 2-phospho-D-glycerate in the intracellular. 2-Phospho-D-glycerate 2,3-phosphomutase (EC 5.4.2.1, 5.4.2.4), encoded by XAC29_05200 or XAC29_14655.
- CO(2) + ADP + phosphoenolpyruvate ⇌ ATP + oxaloacetate in the intracellular. ATP:oxaloacetate carboxy-lyase (transphosphorylating;phosphoenolpyruvate-forming) (EC 4.1.1.49), encoded by XAC29_04110.
- H(+) + oxaloacetate + GTP ⇌ CO(2) + GDP(2-) + phosphoenolpyruvate in the intracellular. GTP:oxaloacetate carboxy-lyase (adding GTP;phosphoenolpyruvate-forming) (EC 4.1.1.32), encoded by XAC29_04110.
- H(+) + CO(2) + phosphoenolpyruvate + IDP ⇌ ITP(3-) + oxaloacetate in the intracellular. ITP:oxaloacetate carboxy-lyase (adding ITP; phosphoenolpyruvate-forming) (EC 4.1.1.32, 4.1.1.49), encoded by XAC29_04110.
- H(+) + NADH(2-) + pyruvate ⇌ (S)-lactate + NAD(+) in the intracellular. (S)-Lactate:NAD+ oxidoreductase (EC 1.1.1.27), encoded by XAC29_00670.
- H(+) + D-fructofuranose 1,6-bisphosphate(4-) + ADP ⇌ ATP + beta-D-fructofuranose 6-phosphate(2-) in the intracellular. ATP:D-fructose-6-phosphate 1-phosphotransferase (EC 2.7.1.11), encoded by XAC29_17505 or XAC29_00620.
- H2O + D-fructofuranose 1,6-bisphosphate(4-) ⇌ beta-D-fructofuranose 6-phosphate(2-) + phosphate in the intracellular. D-Fructose-1,6-bisphosphate 1-phosphohydrolase (EC 3.1.3.11), encoded by XAC29_00620 or XAC29_17505.
- beta-D-fructofuranose 6-phosphate(2-) ⇌ alpha-D-glucose 6-phosphate(2-) in the intracellular. alpha-D-Glucose 6-phosphate ketol-isomerase (EC 5.3.1.9), encoded by XAC29_08985.
- alpha-D-glucose 6-phosphate(2-) ⇌ alpha-D-glucose 1-phosphate(2-) in the intracellular. alpha-D-Glucose 1-phosphate 1,6-phosphomutase (EC 5.4.2.10, 5.4.2.2, 5.4.2.5, 5.4.2.6, 5.4.2.8), encoded by XAC29_18220 or XAC29_19845.
- alpha-D-glucose 6-phosphate(2-) ⇌ beta-D-glucose 6-phosphate(2-) in the intracellular. alpha-D-Glucose 6-phosphate ketol-isomerase (EC 5.1.3.15, 5.3.1.9), encoded by XAC29_08985 or XAC29_21640.
- beta-D-fructofuranose 6-phosphate(2-) ⇌ beta-D-glucose 6-phosphate(2-) in the intracellular. D-glucose-6-phosphate aldose-ketose-isomerase (EC 5.3.1.9), encoded by XAC29_08985.
- H(+) + beta-D-glucose 6-phosphate(2-) + ADP ⇌ beta-D-glucose + ATP in the intracellular. ATP:beta-D-glucose 6-phosphotransferase (EC 2.7.1.1, 2.7.1.2), encoded by XAC29_10465 or XAC29_15615 or XAC29_15875.
- beta-D-glucose ⇌ alpha-D-glucose in the intracellular. D-glucose 1-epimerase (EC 5.1.3.3), encoded by XAC29_06475.
- H(+) + alpha-D-glucose 6-phosphate(2-) + ADP ⇌ ATP + alpha-D-glucose in the intracellular. ATP:alpha-D-glucose 6-phosphotransferase (EC 2.7.1.1, 2.7.1.2), encoded by XAC29_10465 or XAC29_15615 or XAC29_15875.
- H2O + alpha-D-glucose 6-phosphate(2-) ⇌ phosphate + alpha-D-glucose in the intracellular. alpha-D-Glucose 6-phosphate phosphohydrolase (EC 3.1.3.9), encoded by XAC29_10465 or XAC29_15615 or XAC29_15875.
- an oligophosphate + alpha-D-glucose ⇌ an oligophosphate + alpha-D-glucose 6-phosphate(2-) in the intracellular. Polyphosphate:D-glucose 6-phosphotransferase (EC 2.7.1.63), encoded by XAC29_10465 or XAC29_15615 or XAC29_15875.
- beta-D-glucose + an oligophosphate ⇌ an oligophosphate + beta-D-glucose 6-phosphate(2-) in the intracellular. Polyphosphate:D-glucose 6-phosphotransferase (EC 2.7.1.63), encoded by XAC29_10465 or XAC29_15615 or XAC29_15875.
- H2O + arbutin 6-phosphate ⇌ hydroquinone + beta-D-glucose 6-phosphate(2-) in the intracellular. Arbutin 6-phosphate glucohydrolase (EC 3.2.1.86), encoded by XAC29_15670.
- H2O + salicin-6-phosphate ⇌ salicyl alcohol + beta-D-glucose 6-phosphate(2-) in the intracellular. Salicin 6-phosphate glucohydrolase (EC 3.2.1.86), encoded by XAC29_15670.
- H(+) + AMP + beta-D-glucose 6-phosphate(2-) ⇌ beta-D-glucose + ADP in the intracellular. ADP:D-glucose 6-phosphotransferase (EC 2.7.1.147), encoded by XAC29_10465 or XAC29_15615 or XAC29_15875.
- H(+) + AMP + alpha-D-glucose 6-phosphate(2-) ⇌ ADP + alpha-D-glucose in the intracellular. ADP:D-glucose 6-phosphotransferase (EC 2.7.1.147), encoded by XAC29_10465 or XAC29_15615 or XAC29_15875.
- H(+) + AMP + D-fructofuranose 1,6-bisphosphate(4-) ⇌ ADP + beta-D-fructofuranose 6-phosphate(2-) in the intracellular. ADP:D-fructose-6-phosphate 1-phosphotransferase (EC 2.7.1.146), encoded by XAC29_00620 or XAC29_17505.
- 3-phosphonato-D-glyceroyl phosphate(4-) + ADP ⇌ 3-phospho-D-glycerate + ATP in the intracellular. ATP:3-phospho-D-glycerate 1-phosphotransferase (EC 2.7.2.3), encoded by XAC29_17055.
- diphosphate(3-) + AMP + acetyl-CoA(4-) ⇌ CoA + acetate + ATP in the intracellular. Acetate:CoA ligase (AMP-forming) (EC 6.2.1.1), encoded by XAC29_21040.
- CoA + acetate + ATP ⇌ acetyl-CoA(4-) + ADP + phosphate in the intracellular. Acetate:CoA ligase (ADP-forming) (EC 6.2.1.13), encoded by XAC29_21040.

Genes: XAC29_17040, XAC29_03310, XAC29_03735, XAC29_02275, XAC29_02280, XAC29_02935, XAC29_17580, XAC29_17585, XAC29_02265, XAC29_07735, XAC29_18625, XAC29_18635, XAC29_17045, XAC29_10205, XAC29_10340, XAC29_08660, XAC29_05200, XAC29_14655, XAC29_17080, XAC29_13795, XAC29_17505, XAC29_00620, XAC29_08985, XAC29_18220, XAC29_19845, XAC29_10465, XAC29_15615, XAC29_15875, XAC29_21640, XAC29_06475, XAC29_07740, XAC29_07745, XAC29_17055, XAC29_15670, XAC29_21040, XAC29_00670, XAC29_04110